Organism: Rattus norvegicus (translated from human by orthology)
Evidence: text mining, prediction, high-throughput screens or automatic expansion of pathway diagrams; not curated as such by hand

Text-mined or predicted regulation:
Ccnb1 acts on [this gene product] [RLIMS-P; PMID 20890132]
Transcription factors without a cited paper, each regulates transcription of [this gene product]: A0A8I5ZMQ8, Egr1, Ets1, Fos, Foxa1, Gata3, Hnf4a, Mitf, Tfap2c [PAZAR, DoRothEA confidence D]; Cux1, Hsf1, Nr2f6, Snai2, Sox13 [ReMap, DoRothEA confidence D]; Esr1 [ARACNe-GTEx, PAZAR, DoRothEA confidence D]

Target: Ninl
Identifier: A0A8I6A773